Glutamate metabolism in Terribacillus halophilus T h1
Subsystem of EMBL GEMs Terribacillus halophilus T h1, a genome-scale metabolic model of Terribacillus halophilus T h1. It holds 3 reactions and 4 genes.
The model file names no subsystems; reactions are grouped by the subsystem or pathway that their identifiers have in BiGG, VMH, KEGG or MetaCyc, so a group may be only a fragment of its pathway.

- ATP + L-Glutamate + Ammonium => ADP + L-Glutamine + H+ + Phosphate in the cytosol. Glutamine synthetase (EC 6.3.1.2), encoded by WP_077309383.1.
- 2-Oxoglutarate + L-Glutamine + H+ + Nicotinamide adenine dinucleotide phosphate - reduced => 2 L-Glutamate + Nicotinamide adenine dinucleotide phosphate in the cytosol. Glutamate synthase (NADPH) (EC 1.4.1.13), encoded by WP_077309187.1 and WP_077309189.1.
- L-Glutamate + H2O + Nicotinamide adenine dinucleotide => 2-Oxoglutarate + H+ + Nicotinamide adenine dinucleotide - reduced + Ammonium in the cytosol. Glutamate dehydrogenase  NAD (EC 1.4.1.4), encoded by WP_077308934.1.